A KEGG organism pathway
Organism: Jejuibacter calystegiae (Prokaryotes > Bacteria > Enterobacteria > Jejuibacter)
Derived from the reference map by orthology, which does not show that the pathway is active here.

[Genes]
FEM41_09515: D-alanine--D-alanine ligase [K01921; EC 6.3.2.4]
ddlA (FEM41_24310): D-alanine--D-alanine ligase [K01921; EC 6.3.2.4]
alr (FEM41_07280): alanine racemase [K01775; EC 5.1.1.1]
dadX (FEM41_19530): catabolic alanine racemase DadX [K01775; EC 5.1.1.1]
murF (FEM41_09485): UDP-N-acetylmuramoyl-tripeptide--D-alanyl-D-alanine ligase [K01929; EC 6.3.2.10]
mraY (FEM41_09490): phospho-N-acetylmuramoyl-pentapeptide-transferase [K01000; EC 2.7.8.13]
murG (FEM41_09505): undecaprenyldiphospho-muramoylpentapeptide beta-N-acetylglucosaminyltransferase [K02563; EC 2.4.1.227]

Name of this pathway: Vancomycin resistance - Jejuibacter calystegiae
KEGG pathway izh01502
Class: Human Diseases > Drug resistance: antimicrobial

Vancomycin (VCM) is a glycopeptide antibiotic agent that inhibits the synthesis of peptidolgycan in the production of bacterial cell walls. It is active in most Gram-positive bacteria and acts by binding to the D-Ala-D-Ala C-terminus of pentapeptide, thus blocking the addition of subunits to the peptidoglycan backbone. The resistance to VCM was first described among enterococci in the late 1980s in Europe. Subsequently, vancomycin-resistant enteococci (VRE) have been observed in many countries. The genes encoding resistance are carried on plasmids that can tranfer themselves from cell to cell and on tranponsons that can jump from plamids to the chromosome. Up to now, at least six resistance operon types are characterized, namely VanA, VanB, VanC, VanD, VanE and VanG. The VanA and VanB operons are detected on plasmids or in the chromosome, whereas the rest are found in the chromosome. In addition, Streptomyces, which is non-pathogenic, non-glycopeptide-producing actinomycete, also shows high-level resistance to VCM. In Streptomyces, novel genes (vanK and vanJ) are characterized with no counterparts found in the resistance clusters of pathogenic bacteria. The expression of vancomycin resistance pathway is induced by the VanS-VanR two component system, and D-Ala-D-Lac or D-Ala-D-Ser dipsipeptides are formed in place of D-Ala-D-Ala dipeptide. Thus, VCM cannot bind to pentadepsipeptide[D-Lac] or pentadepsipeptide[D-Ser]. The D-Ala-D-Lac variation shows high levels of resistance to VCM, especially in VanA type, wheras the D-Ala-D-Ser variation shows low levels of resistance. The modified pepidoglycan can interact with cross-linking enzymes (PBPs), thus cell wall is successfully formed.
